Phosphatidylethanolamine biosynthesis in Poritiphilus flavus

Class: Phospholipid metabolism. Proteins placed by automatic annotation (unreviewed entries).

Sub-pathway: phosphatidylethanolamine from CDP-diacylglycerol
Step 2 of 2: phosphatidylserine decarboxylase (EC 4.1.1.65). Genes: psd (GTQ38_07100, A0A6L9EAR8)
  a 1,2-diacyl-sn-glycero-3-phospho-L-serine + H(+) = a 1,2-diacyl-sn-glycero-3-phosphoethanolamine + CO2 [RHEA:20828]
